Polypeptide chain elongation in Mycobacterium heckeshornense

Class: Protein biosynthesis. Proteins placed by automatic annotation (unreviewed entries).

Other members. Genes: efp (MHEC_29930, A0A2G8B3L3)
